chorismate biosynthesis I

Organism: Cucumis melo
Source: MuskmelonCyc enzyme list, placed on PMN pathways by enzyme name (computationally predicted pathway/genome database)

Identifier: ARO-PWY
Synonyms: aromatic amino acid biosynthesis; shikimate pathway
Pathway class: Chorismate Biosynthesis
Sub-pathways: chorismate biosynthesis from 3-dehydroquinate; 3-dehydroquinate biosynthesis I
Linked pathways: D-erythrose 4-phosphate -> pentose phosphate pathway (non-oxidative branch)
Evidence in the reference record: computational

Summary (from the reference record of this pathway):
Chorismate is an important intermediate that leads to the biosyntrhesis of several essential metabolites, including the aromatic amino acids L-phenylalanine, L-tyrosine and L-tryptophan, vitamins E and K, ubiquinone and certain siderophores [PMID 4200844, 2279393]. In this pathway, which is often referred to as the shikimate pathway, chorismate is synthesized from the central metabolite D-erythrose 4-phosphate. The pathway is found in prokaryotes (mostly bacteria) and several eukaryotes, including ascomycete fungi, apicomplexans, plants and algae [PMID 16963634]. The presence of the pathway in many parasites and pathogens, but not in metazoa, makes it a prime drug target [PMID 17348836]. The broad-spectrum systemic herbicide glyphosate, which is used to kill weeds (known best under the tradename Roundup) is an inhibitor of the enzyme 5-enolpyruvylshikimate-3-phosphate synthase (EC 2.5.1.19), which catalyzes a reaction in the pathway (the condensation of shikimate 3-phosphate and phosphoenolpyruvate to form 5-enolpyruvoyl-shikimate 3-phosphate). The organization and structure of the shikimate pathway enzymes varies between taxonomic groups [PMID 2824247], with a differential distribution of fused genes. In most prokaryotes the seven shikimate pathway enzymes are encoded as separate polypeptides. The plant enzymes (which are nucleus encoded, but assumed to function within the plastid) are also encoded as separate polypeptides, with the exception of AroD and AroE that have fused to a single bifunctional polypeptide. In contrast, all fungi, as well as the apicomplexan Toxoplasma gondii, possess a pentafunctional supergene which includes conserved domains homologous to the genes (in fusion order) AroB, AroA, AroL/K, AroD, and AroE [PMID 2825635, 14711585]. In Escherichia coli, the first reaction in the pathway is catalyzed by three separate enzymes, each of which is subject to feedback inhibition by one of the three amino acids that are synthesized from chorismate - L-phenylalanine, L-tyrosine and L-tryptophan. The enzyme subject to regulation by tryptophan (encoded by aroH) cannot be inhibited more than 60 percent, ensuring that sufficient enzymatic activity is present to permit synthesis of the other four metabolites synthesized from chorismate even in the presence of all three amino acids.

Steps:
[3-dehydroquinate biosynthesis I]
1. phosphoenolpyruvate + D-erythrose 4-phosphate + H2O => 3-deoxy-D-arabino-heptulosonate 7-phosphate + phosphate (EC 2.5.1.54; DAHPSYN-RXN)
   enzyme: 3-deoxy-7-phosphoheptulonate synthase, encoded by MELO3C014175.2, MELO3C007744.2, MELO3C018622.2, MELO3C011037.2
2. 3-deoxy-D-arabino-heptulosonate 7-phosphate => 3-dehydroquinate + phosphate (EC 4.2.3.4; 3-DEHYDROQUINATE-SYNTHASE-RXN)
   enzyme: 3-dehydroquinate synthase, encoded by MELO3C013755.2
[chorismate biosynthesis from 3-dehydroquinate]
3. 3-dehydroquinate => H2O + 3-dehydroshikimate (EC 4.2.1.10; 3-DEHYDROQUINATE-DEHYDRATASE-RXN)
   enzyme: 3-dehydroquinate dehydratase, encoded by MELO3C007451.2, MELO3C020969.2
4. H+ + 3-dehydroshikimate + NADPH => shikimate + NADP+ (EC 1.1.1.25; SHIKIMATE-5-DEHYDROGENASE-RXN)
   enzyme: shikimate dehydrogenase, encoded by MELO3C007451.2, MELO3C020969.2
5. shikimate + ATP => H+ + shikimate 3-phosphate + ADP (EC 2.7.1.71; SHIKIMATE-KINASE-RXN)
   enzyme: shikimate kinase, encoded by MELO3C007485.2, MELO3C020958.2
6. shikimate 3-phosphate + phosphoenolpyruvate => 5-enolpyruvoyl-shikimate 3-phosphate + phosphate (EC 2.5.1.19; 2.5.1.19-RXN)
   enzyme: 3-phosphoshikimate 1-carboxyvinyltransferase, encoded by MELO3C006199.2
7. 5-enolpyruvoyl-shikimate 3-phosphate => phosphate + chorismate (EC 4.2.3.5; CHORISMATE-SYNTHASE-RXN)
   enzyme: chorismate synthase, encoded by MELO3C019790.2

Genes (11): MELO3C014175.2, MELO3C007744.2, MELO3C018622.2, MELO3C011037.2, MELO3C013755.2, MELO3C007451.2, MELO3C020969.2, MELO3C007485.2, MELO3C020958.2, MELO3C006199.2, MELO3C019790.2
